Organism: Micromonas commoda
Source: MapMan bin assignment (PLAZA 5.0)

Genes assigned to this bin (1):
- MCO11G587

MapMan bin: Amino acid metabolism > degradation > cysteine > sulfur dioxygenase
Identifier: 4.2.6.2
Parent bin: Amino acid metabolism > degradation > cysteine
